Isopentenyl diphosphate biosynthesis via DXP pathway in Chromohalobacter beijerinckii

Class: Isoprenoid biosynthesis. Proteins placed by automatic annotation (unreviewed entries).

Sub-pathway: isopentenyl diphosphate from 1-deoxy-D-xylulose 5-phosphate
Step 1 of 6: 1-deoxy-D-xylulose-5-phosphate reductoisomerase (EC 1.1.1.267). Genes: dxr (BTW10_02090, A0A1Q8TGN5)
  2-C-methyl-D-erythritol 4-phosphate + NADP(+) = 1-deoxy-D-xylulose 5-phosphate + NADPH + H(+) [RHEA:13717]
Step 2 of 6: 2-C-methyl-D-erythritol 4-phosphate cytidylyltransferase (EC 2.7.7.60). Genes: ispD (BTW10_02735, A0A1Q8TFE0)
  2-C-methyl-D-erythritol 4-phosphate + CTP + H(+) = 4-CDP-2-C-methyl-D-erythritol + diphosphate [RHEA:13429]
Step 3 of 6: 4-(cytidine 5'-diphospho)-2-C-methyl-D-erythritol kinase (EC 2.7.1.148). Genes: ispE (BTW10_05990, A0A1Q8TEL9)
  4-CDP-2-C-methyl-D-erythritol + ATP = 4-CDP-2-C-methyl-D-erythritol 2-phosphate + ADP + H(+) [RHEA:18437]
Step 4 of 6: 2-C-methyl-D-erythritol 2,4-cyclodiphosphate synthase (EC 4.6.1.12). Genes: ispF (BTW10_02730, A0A1Q8TFH1)
  4-CDP-2-C-methyl-D-erythritol 2-phosphate = 2-C-methyl-D-erythritol 2,4-cyclic diphosphate + CMP [RHEA:23864]
Step 5 of 6: (E)-4-hydroxy-3-methylbut-2-enyl-diphosphate synthase (flavodoxin) (EC 1.17.7.3). Genes: ispG (BTW10_04350, A0A1Q8TGB6)
  (2E)-4-hydroxy-3-methylbut-2-enyl diphosphate + oxidized [flavodoxin] + H2O + 2 H(+) = 2-C-methyl-D-erythritol 2,4-cyclic diphosphate + reduced [flavodoxin] [RHEA:43604]
Step 6 of 6: 4-hydroxy-3-methylbut-2-enyl diphosphate reductase (EC 1.17.7.4). Genes: ispH (BTW10_05700, A0A1Q8TES8)
  dimethylallyl diphosphate + 2 oxidized [2Fe-2S]-[ferredoxin] + H2O = (2E)-4-hydroxy-3-methylbut-2-enyl diphosphate + 2 reduced [2Fe-2S]-[ferredoxin] + 2 H(+) [RHEA:24825]
  isopentenyl diphosphate + 2 oxidized [2Fe-2S]-[ferredoxin] + H2O = (2E)-4-hydroxy-3-methylbut-2-enyl diphosphate + 2 reduced [2Fe-2S]-[ferredoxin] + 2 H(+) [RHEA:24488]
